MapMan bin: Protein homeostasis > ubiquitin-proteasome system > membrane-associated protein degradation > chloroplast-associated protein degradation (CHLORAD) > E3 ubiquitin protein ligase (SP1)
Species: Physcomitrium patens
Database: MapMan bin assignment (MapMan store resource 542)
Identifier: 19.2.4.3.1
Parent bin: Protein homeostasis > ubiquitin-proteasome system > membrane-associated protein degradation > chloroplast-associated protein degradation (CHLORAD)

Genes assigned to this bin (2):
- pp3c19_9460v3.1
- pp3c22_7850v3.1
